Organism: Rhizobium deserti. Proteins placed by automatic annotation (unreviewed entries).

Sub-pathway: XMP from xanthine
Step 1 of 1: xanthine phosphoribosyltransferase (EC 2.4.2.22); hypoxanthine phosphoribosyltransferase (EC 2.4.2.8). Genes: gpt (E2F50_07995, A0A4R5UJ89)
  XMP + diphosphate = xanthine + 5-phospho-alpha-D-ribose 1-diphosphate [RHEA:10800]
  IMP + diphosphate = hypoxanthine + 5-phospho-alpha-D-ribose 1-diphosphate [RHEA:17973]
  GMP + diphosphate = guanine + 5-phospho-alpha-D-ribose 1-diphosphate [RHEA:25424]

Pathway: XMP biosynthesis via salvage pathway (purine metabolism) in Rhizobium deserti.
